Organism: Solanum lycopersicum
Source: MapMan bin assignment (MapMan store resource 539)

Genes assigned to this bin (2):
- LOC101253890 (arabinosyltransferase RRA3)
- Solyc12g089080

MapMan bin: Cell wall organisation > cell wall proteins > hydroxyproline-rich glycoprotein activities > extensin activities > extensin glycosylation > beta-1,2-arabinosyltransferase (RRA)
Identifier: 21.4.1.3.3.3
Parent bin: Cell wall organisation > cell wall proteins > hydroxyproline-rich glycoprotein activities > extensin activities > extensin glycosylation
